A KEGG organism pathway
Organism: Acidiphilium cryptum (Prokaryotes > Bacteria > Alphaproteobacteria > Acidiphilium)
Genes are placed on KEGG's reference pathway by orthology. The organism may not use every step.

## Interactions and regulation (reference wiring, genes placed by orthology)
Key: -> activation, -| inhibition, => induced expression, =| repressed expression, --- binding, -+- dissociation, ..> indirect effect, -/- lost interaction, ... state change.
Acry_2708 [cheA] -> Acry_2707 [cheY]/Acry_2712 [cheY]; Acry_2711 [cheB]/Acry_3169 [cheBR] (phosphorylation)
Acry_2711 [cheB]/Acry_3169 [cheBR] -> Acry_0520 [mcp] group (Acry_0520 [mcp], Acry_2387 [mcp], Acry_0599 [mcp], Acry_1288 [mcp], Acry_1697 [mcp], Acry_2705 [mcp], Acry_2590 [mcp], Acry_1588 [mcp], Acry_2990 [mcp]) (demethylation, inhibition)
Acry_0520 [mcp] group -> the complex of Acry_2709 [cheW] + Acry_2708 [cheA]
Acry_2707 [cheY]/Acry_2712 [cheY] ..> the complex of Acry_1473 [fliN] + Acry_0973 [fliM] + Acry_1474 [fliG]
the complex of Acry_1473 [fliN] + Acry_0973 [fliM] + Acry_1474 [fliG] ..> the complex of Acry_1900 [motA] + Acry_1901 [motB]/Acry_1710 [motB]
Acry_2713 [cheD] -> Acry_0520 [mcp] group
Acry_2710 [cheR]/Acry_3169 [cheBR] -> Acry_0520 [mcp] group (methylation, inhibition)
Acry_2706 [cheX] -| Acry_2707 [cheY]/Acry_2712 [cheY] (dephosphorylation)
Acry_1473 [fliN] -| Acry_2707 [cheY]/Acry_2712 [cheY] (dephosphorylation)
D-Ribose -> Acry_1601 [rbsB] group (Acry_1601 [rbsB], Acry_1595 [rbsB], Acry_1853 [rbsB], Acry_2595 [rbsB], Acry_1366 [rbsB], Acry_2780 [rbsB], Acry_0503 [rbsB], Acry_1070 [rbsB], Acry_1141 [rbsB])

## Genes
Acry_0520: methyl-accepting chemotaxis sensory transducer [K03406]
Acry_2387: methyl-accepting chemotaxis sensory transducer [K03406]
Acry_0599: methyl-accepting chemotaxis sensory transducer [K03406]
Acry_1288: methyl-accepting chemotaxis sensory transducer [K03406]
Acry_1697: methyl-accepting chemotaxis sensory transducer [K03406]
Acry_2705: methyl-accepting chemotaxis sensory transducer [K03406]
Acry_2590: methyl-accepting chemotaxis sensory transducer [K03406]
Acry_1588: methyl-accepting chemotaxis sensory transducer [K03406]
Acry_2990: methyl-accepting chemotaxis sensory transducer [K03406]
Acry_1601: monosaccharide ABC transporter substrate-binding protein, CUT2 family [K10439]
Acry_1595: monosaccharide ABC transporter substrate-binding protein, CUT2 family [K10439]
Acry_1853: monosaccharide ABC transporter substrate-binding protein, CUT2 family [K10439]
Acry_2595: monosaccharide ABC transporter substrate-binding protein, CUT2 family [K10439]
Acry_1366: monosaccharide ABC transporter substrate-binding protein, CUT2 family [K10439]
Acry_2780: monosaccharide ABC transporter substrate-binding protein, CUT2 family [K10439]
Acry_0503: monosaccharide ABC transporter substrate-binding protein, CUT2 family [K10439]
Acry_1070: monosaccharide ABC transporter substrate-binding protein, CUT2 family [K10439]
Acry_1141: monosaccharide ABC transporter substrate-binding protein, CUT2 family [K10439]
Acry_2708: CheA signal transduction histidine kinase [K03407; EC 2.7.13.3]
Acry_2709: putative CheW protein [K03408]
Acry_2707: response regulator receiver protein [K03413]
Acry_2712: response regulator receiver protein [K03413]
Acry_2706: hypothetical protein [K03409]
Acry_2711: response regulator receiver modulated CheB methylesterase [K03412; EC 3.1.1.61, 3.5.1.44]
Acry_3169: MCP methyltransferase, CheR-type [K13924; EC 2.1.1.80, 3.1.1.61]
Acry_2713: CheD [K03411; EC 3.5.1.44]
Acry_2710: MCP methyltransferase, CheR-type [K00575; EC 2.1.1.80]
Acry_1474: flagellar motor switch protein FliG [K02410]
Acry_0973: flagellar motor switch protein FliM [K02416]
Acry_1473: flagellar motor switch protein FliN [K02417]
Acry_1900: MotA/TolQ/ExbB proton channel [K02556]
Acry_1901: OmpA/MotB domain protein [K02557]
Acry_1710: OmpA/MotB domain protein [K02557]

The pathway described above: Bacterial chemotaxis - Acidiphilium cryptum
KEGG pathway acr02030
Class: Cellular Processes > Cell motility

Chemotaxis is the process by which cells sense chemical gradients in their environment and then move towards more favorable conditions. In chemotaxis, events at the receptors control autophosphorylation of the CheA histidine kinase, and the phosphohistidine is the substrate for the response regulator CheY, which catalyzes the transfer of the phosphoryl group to a conserved aspartate. The resulting CheY-P can interact with the switch mechanism in the motor. This interaction causes a change in behavior, such as in direction or speed of rotation of flagella.
